MapMan bin: Coenzyme metabolism > molybdenum cofactor biosynthesis > modification
Species: Beta vulgaris subsp. vulgaris
Database: MapMan bin assignment (MapMan store resource 534)
Identifier: 7.1.4
Parent bin: Coenzyme metabolism > molybdenum cofactor biosynthesis
Child terms with annotated genes: Coenzyme metabolism > molybdenum cofactor biosynthesis > modification > molybdopterin sulfurase (ABA3) (1)

Coenzyme metabolism > molybdenum cofactor biosynthesis > modification > molybdopterin sulfurase (ABA3) (1):
- bv9_219130_pnip
